Dimethylallyl diphosphate biosynthesis in Christiangramia aestuarii

Class: Isoprenoid biosynthesis. Proteins placed by automatic annotation (unreviewed entries).

Other members. Genes: FLP08_02190 (A0A7M3SXP6)
